L-arginine biosynthesis in Candidatus Vesicomyidisocius calyptogenae

Class: Amino-acid biosynthesis. Proteins placed by automatic annotation (unreviewed entries).

Sub-pathway: N(2)-acetyl-L-ornithine from L-glutamate
Step 1 of 4: amino-acid N-acetyltransferase (EC 2.3.1.1); glutamate N-acetyltransferase (EC 2.3.1.35). Genes: argJ (COSY_0655, A5CWB1)
  L-glutamate + acetyl-CoA = N-acetyl-L-glutamate + CoA + H(+) [RHEA:24292]
  N(2)-acetyl-L-ornithine + L-glutamate = N-acetyl-L-glutamate + L-ornithine [RHEA:15349]
Step 4 of 4: acetylornithine transaminase (EC 2.6.1.11). Genes: argD (COSY_0419, A5CWZ7)
  N(2)-acetyl-L-ornithine + 2-oxoglutarate = N-acetyl-L-glutamate 5-semialdehyde + L-glutamate [RHEA:18049]

Sub-pathway: carbamoyl phosphate from bicarbonate
Step 1 of 1: carbamoyl-phosphate synthase (glutamine-hydrolyzing) (EC 6.3.5.5). Genes: carA (COSY_0801, A5CVX2)
  hydrogencarbonate + L-glutamine + 2 ATP + H2O = carbamoyl phosphate + L-glutamate + 2 ADP + phosphate + 2 H(+) [RHEA:18633]
  L-glutamine + H2O = L-glutamate + NH4(+) [RHEA:15889]
Step 1 of 1: carbamoyl-phosphate synthase (glutamine-hydrolyzing) (EC 6.3.5.5); carbamoyl-phosphate synthase (ammonia) (EC 6.3.4.16). Genes: carB (COSY_0799, A5CVX0)
  hydrogencarbonate + L-glutamine + 2 ATP + H2O = carbamoyl phosphate + L-glutamate + 2 ADP + phosphate + 2 H(+) [RHEA:18633]
  hydrogencarbonate + NH4(+) + 2 ATP = carbamoyl phosphate + 2 ADP + phosphate + 2 H(+) [RHEA:18029]

Sub-pathway: L-arginine from L-ornithine and carbamoyl phosphate
Step 3 of 3: argininosuccinate lyase (EC 4.3.2.1). Genes: argH (COSY_0714, A5CW36)
  2-(N(omega)-L-arginino)succinate = fumarate + L-arginine [RHEA:24020]
